# Chloroalkane and chloroalkene degradation - Caenibius sp. WL
KEGG pathway caen00625
Organism: Caenibius sp. WL (Prokaryotes > Bacteria > Alphaproteobacteria > Caenibius)
Genes are placed on KEGG's reference pathway by orthology. The organism may not use every step.
Only part of this genome's gene assignments is listed here.
Class: Metabolism > Xenobiotics biodegradation and metabolism

Reactions:
* 1,2-Dichloroethane => 2-Chloroethanol. 1,2-Dichloroethane + H2O <=> 2-Chloroethanol + Hydrochloric acid (R05284, EC 3.8.1.5). Catalysed by haloalkane dehalogenase: K5X80_05910.
* Chloroacetaldehyde => Chloroacetic acid. Chloroacetaldehyde + NAD+ + H2O <=> Chloroacetic acid + NADH + H+ (R05286, EC 1.2.1.3). Catalysed by aldehyde dehydrogenase (NAD+): K5X80_05215, K5X80_12720.
* trans-1,3-Dichloropropene => trans-3-Chloro-2-propene-1-ol. trans-1,3-Dichloropropene + H2O <=> trans-3-Chloro-2-propene-1-ol + Hydrochloric acid (R05367, EC 3.8.1.5). Catalysed by haloalkane dehalogenase: K5X80_05910.
* trans-3-Chloro-2-propene-1-ol => trans-3-Chloroallyl aldehyde. trans-3-Chloro-2-propene-1-ol + NAD+ <=> trans-3-Chloroallyl aldehyde + NADH + H+ (R05233, EC 1.1.1.1). Catalysed by alcohol dehydrogenase: K5X80_05590; S-(hydroxymethyl)glutathione dehydrogenase / alcohol dehydrogenase: K5X80_01430.
* trans-3-Chloroallyl aldehyde => trans-3-Chloroacrylic acid. trans-3-Chloroallyl aldehyde + H2O <=> trans-3-Chloroacrylic acid + 2 H+ (R05237, EC 1.2.1.3). Catalysed by aldehyde dehydrogenase (NAD+): K5X80_05215, K5X80_12720.
* cis-1,3-Dichloropropene => cis-3-Chloro-2-propene-1-ol. cis-1,3-Dichloropropene + H2O <=> cis-3-Chloro-2-propene-1-ol + Hydrochloric acid (R05368, EC 3.8.1.5). Catalysed by haloalkane dehalogenase: K5X80_05910.
* cis-3-Chloro-2-propene-1-ol => cis-3-Chloroallyl aldehyde. cis-3-Chloro-2-propene-1-ol + NAD+ <=> cis-3-Chloroallyl aldehyde + NADH + H+ (R05234, EC 1.1.1.1). Catalysed by alcohol dehydrogenase: K5X80_05590; S-(hydroxymethyl)glutathione dehydrogenase / alcohol dehydrogenase: K5X80_01430.
* cis-3-Chloroallyl aldehyde => cis-3-Chloroacrylic acid. cis-3-Chloroallyl aldehyde + H2O <=> cis-3-Chloroacrylic acid + 2 H+ (R05238, EC 1.2.1.3). Catalysed by aldehyde dehydrogenase (NAD+): K5X80_05215, K5X80_12720.
